Molybdopterin biosynthesis in Sphingomonas ginsenosidivorax

Class: Cofactor biosynthesis. Proteins placed by automatic annotation (unreviewed entries).

Member: molybdopterin synthase (EC 2.8.1.12). Genes: FSB78_08085 (A0A5C6UE09)
  2 [molybdopterin-synthase sulfur-carrier protein]-C-terminal-Gly-aminoethanethioate + cyclic pyranopterin phosphate + H2O = molybdopterin + 2 [molybdopterin-synthase sulfur-carrier protein]-C-terminal Gly-Gly + 2 H(+) [RHEA:26333]
Member: molybdopterin molybdotransferase (EC 2.10.1.1). Genes: FSB78_03315 (A0A5C6UJ51)
  adenylyl-molybdopterin + molybdate = Mo-molybdopterin + AMP + H(+) [RHEA:35047]
Member: GTP 3',8-cyclase (EC 4.1.99.22). Genes: moaA (FSB78_06670, A0A5C6UEU5)
  GTP + AH2 + S-adenosyl-L-methionine = (8S)-3',8-cyclo-7,8-dihydroguanosine 5'-triphosphate + 5'-deoxyadenosine + L-methionine + A + H(+) [RHEA:49576]
Member: cyclic pyranopterin monophosphate synthase (EC 4.6.1.17). Genes: moaC (FSB78_03320, A0A5C6UDG8)
  (8S)-3',8-cyclo-7,8-dihydroguanosine 5'-triphosphate = cyclic pyranopterin phosphate + diphosphate [RHEA:49580]
Other members. Genes: moaB (FSB78_08320, A0A5C6UE43)
